A KEGG organism pathway
Organism: Mycobacterium avium 104 (Prokaryotes > Bacteria > Actinomycetota > Mycobacterium)
Derived from the reference map by orthology, which does not show that the pathway is active here.

## Reactions
  Cyclohexane-1-carboxylate => Cyclohexane-1-carbonyl-CoA. Cyclohexane-1-carboxylate + CoA + ATP <=> Cyclohexane-1-carbonyl-CoA + AMP + Diphosphate (R05620, EC 6.2.1.-). Catalysed by cyclohexanecarboxylate-CoA ligase: MAV_1839, MAV_2571.
  2-Hydroxycyclohexane-1-carbonyl-CoA => 2-Oxocyclohexane-1-carbonyl-CoA. 2-Hydroxycyclohexane-1-carbonyl-CoA + NAD+ <=> 2-Oxocyclohexane-1-carbonyl-CoA + NADH + H+ (R05582, EC 1.1.1.-). Catalysed by 2-hydroxycyclohexanecarboxyl-CoA dehydrogenase: MAV_0942, MAV_1395, MAV_3962, MAV_4766, MAV_5089.
  Cyclohexane-1-carboxylate => trans-4-Hydroxycyclohexanecarboxylate. Cyclohexane-1-carboxylate + 2 Reduced ferredoxin + Oxygen + 2 H+ <=> trans-4-Hydroxycyclohexanecarboxylate + 2 Oxidized ferredoxin + H2O (R13327, EC 1.14.15.40). Catalysed by 3-phenylpropionate/trans-cinnamate dioxygenase ferredoxin reductase component: MAV_2849.
  2-Hydroxy-2,4-pentadienoate => 4-Hydroxy-2-oxopentanoate. 2-Hydroxy-2,4-pentadienoate + H2O <=> 4-Hydroxy-2-oxopentanoate (R02601, EC 4.2.1.80). Catalysed by 2-keto-4-pentenoate hydratase: MAV_0625.
  4-Hydroxy-2-oxopentanoate => Acetaldehyde + Pyruvate. Acetaldehyde + Pyruvate <=> 4-Hydroxy-2-oxopentanoate (R00750, EC 4.1.3.39). Catalysed by 4-hydroxy 2-oxovalerate aldolase: MAV_0627.
  Acetaldehyde <=> Acetyl-CoA. Acetaldehyde + CoA + NAD+ <=> Acetyl-CoA + NADH + H+ (R00228, EC 1.2.1.10). Catalysed by acetaldehyde dehydrogenase: MAV_0626.
  3-Oxoadipyl-CoA => Succinyl-CoA + Acetyl-CoA. Succinyl-CoA + Acetyl-CoA <=> CoA + 3-Oxoadipyl-CoA (R00829, EC 2.3.1.16). Catalysed by acetyl-CoA acyltransferase: MAV_0604, MAV_0615, MAV_0909, MAV_1276, MAV_3681, MAV_4185, MAV_5069, MAV_1863, MAV_2127.
  3,4-Dihydroxybenzoate => 3-Carboxy-cis,cis-muconate. 3,4-Dihydroxybenzoate + Oxygen <=> 3-Carboxy-cis,cis-muconate (R01631, EC 1.13.11.3). Catalysed by protocatechuate 3,4-dioxygenase, alpha subunit: pcaG (MAV_3505); protocatechuate 3,4-dioxygenase, beta subunit: pcaH (MAV_3506).
  3-Carboxy-cis,cis-muconate => 2-Carboxy-2,5-dihydro-5-oxofuran-2-acetate. 2-Carboxy-2,5-dihydro-5-oxofuran-2-acetate <=> 3-Carboxy-cis,cis-muconate (R03307, EC 5.5.1.2). Catalysed by 3-carboxy-cis,cis-muconate cycloisomerase: pcaB (MAV_3504).
  2-Carboxy-2,5-dihydro-5-oxofuran-2-acetate <=> 2-Oxo-2,3-dihydrofuran-5-acetate. 2-Carboxy-2,5-dihydro-5-oxofuran-2-acetate <=> 2-Oxo-2,3-dihydrofuran-5-acetate + CO2 (R03470, EC 4.1.1.44). Catalysed by 4-carboxymuconolactone decarboxylase: pcaC (MAV_0716), pcaC (MAV_3552), pcaC (MAV_3958).
  3-Hydroxypimeloyl-CoA => 3-Oxopimeloyl-CoA. 3-Hydroxypimeloyl-CoA + NAD+ <=> 3-Oxopimeloyl-CoA + NADH + H+ (R05305, EC 1.1.1.35). Catalysed by 3-hydroxyacyl-CoA dehydrogenase / enoyl-CoA hydratase / 3-hydroxybutyryl-CoA epimerase: MAV_0981, MAV_2701.
  3-Oxopimeloyl-CoA => Glutaryl-CoA. 3-Oxopimeloyl-CoA + CoA <=> Glutaryl-CoA + Acetyl-CoA (R05586, EC 2.3.1.16). Catalysed by acetyl-CoA acyltransferase: MAV_0604, MAV_0615, MAV_0909, MAV_1276, MAV_3681, MAV_4185, MAV_5069, MAV_1863, MAV_2127.
  Glutaryl-CoA => Crotonoyl-CoA. Glutaryl-CoA + Electron-transferring flavoprotein <=> Crotonoyl-CoA + Reduced electron-transferring flavoprotein + CO2 (R02488, EC 1.3.8.6). Catalysed by glutaryl-CoA dehydrogenase: MAV_4767.
  Crotonoyl-CoA => (S)-3-Hydroxybutanoyl-CoA. (S)-3-Hydroxybutanoyl-CoA <=> Crotonoyl-CoA + H2O (R03026, EC 4.2.1.17). Catalysed by enoyl-CoA hydratase: MAV_1195, MAV_1678, MAV_3307, MAV_3904; 3-hydroxyacyl-CoA dehydrogenase / enoyl-CoA hydratase / 3-hydroxybutyryl-CoA epimerase: MAV_0981, MAV_2701.
  (S)-3-Hydroxybutanoyl-CoA => Acetoacetyl-CoA. (S)-3-Hydroxybutanoyl-CoA + NADP+ <=> Acetoacetyl-CoA + NADPH + H+ (R01976, EC 1.1.1.157). Catalysed by 3-hydroxybutyryl-CoA dehydrogenase: MAV_4681.
  Acetoacetyl-CoA => Acetyl-CoA. 2 Acetyl-CoA <=> CoA + Acetoacetyl-CoA (R00238, EC 2.3.1.16, 2.3.1.9). Catalysed by acetyl-CoA C-acetyltransferase: MAV_0604, MAV_0615, MAV_5069, MAV_0636, MAV_0980, MAV_1076, MAV_1198, MAV_1544, MAV_1573, MAV_1596, MAV_1817, MAV_1842, MAV_1863, MAV_2127, MAV_2557, MAV_2584, MAV_2702, MAV_2851, MAV_4915, MAV_5079, MAV_5081; acetyl-CoA acyltransferase: MAV_0604, MAV_0615, MAV_0909, MAV_1276, MAV_3681, MAV_4185, MAV_5069, MAV_1863, MAV_2127.

The pathway described above: Benzoate degradation - Mycobacterium avium 104
KEGG pathway mav00362
Class: Metabolism > Xenobiotics biodegradation and metabolism
